(R)-pantothenate biosynthesis in Granulicella aggregans

Class: Cofactor biosynthesis. Proteins placed by automatic annotation (unreviewed entries).

Sub-pathway: (R)-pantoate from 3-methyl-2-oxobutanoate
Step 1 of 2: 3-methyl-2-oxobutanoate hydroxymethyltransferase (EC 2.1.2.11). Genes: panB (HDF16_001138, A0A7W7ZAS5)
  (6R)-5,10-methylene-5,6,7,8-tetrahydrofolate + 3-methyl-2-oxobutanoate + H2O = 2-dehydropantoate + (6S)-5,6,7,8-tetrahydrofolate [RHEA:11824]

Sub-pathway: (R)-pantothenate from (R)-pantoate and beta-alanine
Step 1 of 1: pantoate--beta-alanine ligase (AMP-forming) (EC 6.3.2.1). Genes: panC (HDF16_001137, A0A7W7ZAY9)
  (R)-pantoate + beta-alanine + ATP = (R)-pantothenate + AMP + diphosphate + H(+) [RHEA:10912]
